# Glycine, serine and threonine metabolism - Micromonospora sp. HM134
KEGG pathway mich00260
Organism: Micromonospora sp. HM134 (Prokaryotes > Bacteria > Actinomycetota > Micromonospora)
Derived from the reference map by orthology, which does not show that the pathway is active here.
Class: Metabolism > Amino acid metabolism

[Threonine biosynthesis, aspartate => homoserine => threonine (module M00018, complete in this genome)]
1. L-Aspartate => 4-Phospho-L-aspartate. ATP + L-Aspartate <=> ADP + 4-Phospho-L-aspartate (R00480, EC 2.7.2.4). Catalysed by aspartate kinase: FJK98_30895, FJK98_01295.
2. 4-Phospho-L-aspartate => L-Aspartate 4-semialdehyde. L-Aspartate 4-semialdehyde + Orthophosphate + NADP+ <=> 4-Phospho-L-aspartate + NADPH + H+ (R02291, EC 1.2.1.11). Catalysed by aspartate-semialdehyde dehydrogenase: FJK98_26470, FJK98_30890, FJK98_01290.
3. L-Aspartate 4-semialdehyde <=> L-Homoserine. L-Homoserine + NAD+ <=> L-Aspartate 4-semialdehyde + NADH + H+ (R01773, EC 1.1.1.3). Catalysed by homoserine dehydrogenase: FJK98_27005. Alternatively: L-Homoserine + NADP+ <=> L-Aspartate 4-semialdehyde + NADPH + H+ (R01775, EC 1.1.1.3). Catalysed by homoserine dehydrogenase: FJK98_27005.
4. L-Homoserine => O-Phospho-L-homoserine. ATP + L-Homoserine <=> ADP + O-Phospho-L-homoserine (R01771, EC 2.7.1.39). Catalysed by homoserine kinase: FJK98_26975.
5. O-Phospho-L-homoserine => L-Threonine. O-Phospho-L-homoserine + H2O <=> L-Threonine + Orthophosphate (R01466, EC 4.2.3.1). Catalysed by threonine synthase: FJK98_29935, FJK98_27000, FJK98_05830.

[Glycine cleavage system (module M00621, complete in this genome)]
1. Glycine + Lipoylprotein <=> [Protein]-S8-aminomethyldihydrolipoyllysine + CO2 (R03425, EC 1.4.4.2). Catalysed by glycine cleavage system P protein (glycine dehydrogenase): gcvP (FJK98_17615).
2. [Protein]-S8-aminomethyldihydrolipoyllysine + Tetrahydrofolate <=> Dihydrolipoylprotein + 5,10-Methylenetetrahydrofolate + Ammonia (R04125, EC 2.1.2.10). Catalysed by glycine cleavage system T protein (aminomethyltransferase): gcvT (FJK98_24360).
3. Dihydrolipoylprotein => Lipoylprotein. Dihydrolipoylprotein + NAD+ <=> Lipoylprotein + NADH + H+ (R03815, EC 1.8.1.4). Catalysed by dihydrolipoyl dehydrogenase: lpdA (FJK98_24375).
4. From the substrate of step 2: Glycine + Tetrahydrofolate => Ammonia + 5,10-Methylenetetrahydrofolate. Glycine + Tetrahydrofolate + NAD+ <=> 5,10-Methylenetetrahydrofolate + Ammonia + CO2 + NADH + H+ (R01221, EC 1.4.1.27). Catalysed by glycine cleavage system P protein (glycine dehydrogenase): gcvP; dihydrolipoyl dehydrogenase: lpdA; glycine cleavage system T protein (aminomethyltransferase): gcvT; glycine cleavage system H protein: gcvH (FJK98_17570).

[Cysteine biosynthesis, homocysteine + serine => cysteine (module M00338, complete in this genome)]
1. L-Serine + L-Homocysteine => L-Cystathionine. L-Serine + L-Homocysteine <=> L-Cystathionine + H2O (R01290, EC 4.2.1.22). Catalysed by cystathionine beta-synthase: FJK98_04875.
2. L-Cystathionine <=> L-Cysteine. L-Cystathionine + H2O <=> L-Cysteine + Ammonia + 2-Oxobutanoate (R01001, EC 4.4.1.1). Catalysed by cystathionine gamma-lyase: FJK98_07060.

[Serine biosynthesis, glycerate-3P => serine (module M00020, partly present)]
1. 3-Phospho-D-glycerate <=> 3-Phosphonooxypyruvate. 3-Phospho-D-glycerate + NAD+ <=> 3-Phosphonooxypyruvate + NADH + H+ (R01513, EC 1.1.1.95). Catalysed by D-3-phosphoglycerate dehydrogenase / 2-oxoglutarate reductase: FJK98_06895.
2. 3-Phosphonooxypyruvate <=> O-Phospho-L-serine. O-Phospho-L-serine + 2-Oxoglutarate <=> 3-Phosphonooxypyruvate + L-Glutamate (R04173, EC 2.6.1.52). Catalysed by phosphoserine aminotransferase: FJK98_02835.
3. O-Phospho-L-serine => L-Serine. Reaction R00582. No gene is listed for this step.

[Further reactions]
- Glycine <=> L-Serine. 5,10-Methylenetetrahydrofolate + Glycine + H2O <=> Tetrahydrofolate + L-Serine (R00945, EC 2.1.2.1). Catalysed by glycine hydroxymethyltransferase: FJK98_16520.
- L-Serine => Pyruvate. L-Serine <=> Pyruvate + Ammonia (R00220, EC 4.3.1.17, 4.3.1.19). Catalysed by L-serine dehydratase: FJK98_02885; threonine dehydratase: FJK98_04935.
- Betaine aldehyde => Betaine. Betaine aldehyde + NAD+ + H2O <=> Betaine + NADH + 2 H+ (R02565, EC 1.2.1.8). Catalysed by betaine-aldehyde dehydrogenase: FJK98_05165.
- Betaine aldehyde => Betaine. Betaine aldehyde + NADP+ + H2O <=> Betaine + NADPH + 2 H+ (R02566, EC 1.2.1.8). Catalysed by betaine-aldehyde dehydrogenase: FJK98_05165.
- L-2,4-Diaminobutanoate => 1,3-Diaminopropane. L-2,4-Diaminobutanoate <=> 1,3-Diaminopropane + CO2 (R07650, EC 4.1.1.86). Catalysed by L-2,4-diaminobutyrate decarboxylase: FJK98_18285.
- L-Threonine <=> Glycine. L-Threonine <=> Glycine + Acetaldehyde (R00751, EC 4.1.2.48). Catalysed by threonine aldolase: FJK98_23980.
- Glycine => Glyoxylate. Glycine + H2O + Oxygen <=> Glyoxylate + Ammonia + Hydrogen peroxide (R00366, EC 1.4.3.3). Catalysed by D-amino-acid oxidase: FJK98_23440.
- Sarcosine => Betaine. 2 S-Adenosyl-L-methionine + Sarcosine <=> 2 S-Adenosyl-L-homocysteine + Betaine (R10061, EC 2.1.1.157). Catalysed by sarcosine/dimethylglycine N-methyltransferase: FJK98_17165.
- Glycine <=> L-2-Amino-3-oxobutanoic acid. Acetyl-CoA + Glycine <=> CoA + L-2-Amino-3-oxobutanoic acid (R00371, EC 2.3.1.29). Catalysed by glycine C-acetyltransferase: FJK98_01320.
- Aminoacetone => Methylglyoxal. Aminoacetone + H2O + Oxygen <=> Methylglyoxal + Ammonia + Hydrogen peroxide (R02529, EC 1.4.3.4). Catalysed by monoamine oxidase: FJK98_15935.
- Glycine => Guanidinoacetate. L-Arginine + Glycine <=> L-Ornithine + Guanidinoacetate (R00565, EC 2.1.4.1). Catalysed by glycine amidinotransferase: FJK98_21005.
- Glycine <=> L-Allothreonine. L-Allothreonine <=> Glycine + Acetaldehyde (R06171, EC 4.1.2.48). Catalysed by threonine aldolase: FJK98_23980.
- L-Threonine => 2-Oxobutanoate. L-Threonine <=> 2-Oxobutanoate + Ammonia (R00996, EC 4.3.1.19). Catalysed by threonine dehydratase: FJK98_04935.
- L-Serine => L-Cysteine. L-Serine + Hydrogen sulfide <=> L-Cysteine + H2O (R00891, EC 4.2.1.22). Catalysed by cystathionine beta-synthase: FJK98_04875.
- L-Serine => Phosphatidylserine. CDP-diacylglycerol + L-Serine <=> CMP + Phosphatidylserine (R01800, EC 2.7.8.8). Catalysed by CDP-diacylglycerol---serine O-phosphatidyltransferase: FJK98_28360.
- L-Serine => L-Tryptophan. L-Serine + Indoleglycerol phosphate <=> L-Tryptophan + D-Glyceraldehyde 3-phosphate + H2O (R02722, EC 4.2.1.20). Catalysed by tryptophan synthase alpha chain: FJK98_23530; tryptophan synthase beta chain: trpB (FJK98_23535).
- D-Glycerate => 2-Phospho-D-glycerate. D-Glycerate + ATP <=> 2-Phospho-D-glycerate + ADP (R08572, EC 2.7.1.165). Catalysed by glycerate 2-kinase: FJK98_24290.
- 2-Phospho-D-glycerate <=> 3-Phospho-D-glycerate (R01518, EC 5.4.2.11). Catalysed by 2,3-bisphosphoglycerate-dependent phosphoglycerate mutase: FJK98_29550.

[Modules complete in this genome]
- Cysteine biosynthesis, homocysteine + serine => cysteine (M00338)
- Threonine biosynthesis, aspartate => homoserine => threonine (M00018)
- Glycine cleavage system (M00621)
